Clusters of the STRING functional association network
Organism: Bradyrhizobium yuanmingense

TRAP transporter large membrane protein DctM, and TRAP transporter solute receptor, DctP family: SCB10064.1, SCB23581.1, SCB23588.1, SCB23594.1, SCB44600.1
TRAP transporter large membrane protein DctM, and TRAP transporter, small membrane protein DctQ: SCB33466.1, SCB33471.1, SCB33472.1, SCB33484.1, SCB33489.1, SCB33494.1
TRAP transporter large membrane protein DctM, and TRAP transporter, small membrane protein DctQ: SCB24635.1, SCB24642.1, SCB24650.1, SCB34291.1, SCB34298.1, SCB34306.1
Solute binding protein, TakP-like, and C4-dicarboxylate transport: SCB08630.1, SCB08634.1, SCB08640.1, SCB20081.1, SCB20088.1, SCB21464.1, SCB28536.1, SCB28543.1, SCB28584.1, SCB28591.1, SCB31166.1, SCB31177.1, SCB31183.1, SCB31307.1
Solute binding protein, TakP-like, and TRAP transporter, small membrane protein DctQ: SCB08630.1, SCB08634.1, SCB08640.1, SCB28584.1, SCB28591.1, SCB31307.1
TRAP C4-dicarboxylate transport system permease, fused DctM-DctQ, and TRAP transporter solute receptor, TAXI family: SCB29437.1, SCB29444.1, SCB39808.1, SCB39812.1, SCB39816.1
Mixed, incl. Malonyl-CoA decarboxylase, and Ketone body catabolic process: SCB12283.1, SCB12291.1, SCB12298.1, SCB17131.1, SCB31586.1, SCB31596.1
Bordetella uptake gene, and Protein of unknown function DUF1468: SCB07905.1, SCB07911.1, SCB07918.1, SCB06910.1, SCB06914.1, SCB06916.1, SCB07029.1, SCB07033.1, SCB07036.1, SCB10392.1, SCB11200.1, SCB15895.1, SCB14606.1, SCB14696.1, SCB17412.1, SCB18236.1, SCB18241.1, SCB18250.1, SCB20301.1, SCB20308.1, SCB22397.1, SCB22403.1, SCB22411.1, SCB25391.1, SCB30699.1, SCB32122.1, SCB32127.1, SCB32131.1, SCB34263.1, SCB35672.1, SCB37215.1, SCB41204.1, SCB41209.1, SCB41213.1, SCB41218.1, SCB41227.1, SCB42929.1, SCB43827.1, SCB44324.1, SCB44328.1, SCB44331.1, SCB45127.1, SCB48679.1, SCB47978.1, SCB47983.1, SCB47988.1, SCB49548.1, SCB49554.1
Bordetella uptake gene, and Protein of unknown function DUF1468: SCB07905.1, SCB07911.1, SCB07918.1, SCB06910.1, SCB06914.1, SCB06916.1, SCB07029.1, SCB07033.1, SCB07036.1, SCB10392.1, SCB11200.1, SCB15895.1, SCB14606.1, SCB14696.1, SCB17412.1, SCB18236.1, SCB18241.1, SCB18250.1, SCB22397.1, SCB22403.1, SCB22411.1, SCB25391.1, SCB30699.1, SCB32122.1, SCB32127.1, SCB32131.1, SCB34263.1, SCB35672.1, SCB37215.1, SCB42929.1, SCB43827.1, SCB44324.1, SCB44328.1, SCB44331.1, SCB45127.1, SCB48679.1, SCB47978.1, SCB47983.1, SCB47988.1, SCB49548.1, SCB49554.1
Bordetella uptake gene, and Protein of unknown function DUF1468: SCB07905.1, SCB07911.1, SCB07918.1, SCB06910.1, SCB06914.1, SCB06916.1, SCB07029.1, SCB07033.1, SCB07036.1, SCB10392.1, SCB11200.1, SCB15895.1, SCB14606.1, SCB14696.1, SCB18236.1, SCB18241.1, SCB18250.1, SCB25391.1, SCB30699.1, SCB32122.1, SCB32127.1, SCB32131.1, SCB34263.1, SCB35672.1, SCB37215.1, SCB42929.1, SCB43827.1, SCB44324.1, SCB44328.1, SCB44331.1, SCB45127.1, SCB48679.1, SCB47978.1, SCB47983.1, SCB47988.1
Bordetella uptake gene, and Protein of unknown function DUF1468: SCB07905.1, SCB07911.1, SCB07918.1, SCB06910.1, SCB06914.1, SCB06916.1, SCB07029.1, SCB07033.1, SCB07036.1, SCB10392.1, SCB11200.1, SCB15895.1, SCB14606.1, SCB14696.1, SCB25391.1, SCB30699.1, SCB32122.1, SCB32127.1, SCB32131.1, SCB34263.1, SCB37215.1, SCB42929.1, SCB44324.1, SCB44328.1, SCB44331.1, SCB45127.1, SCB48679.1, SCB47978.1, SCB47983.1, SCB47988.1
Bordetella uptake gene, and Protein of unknown function DUF1468: SCB07905.1, SCB07911.1, SCB07918.1, SCB06910.1, SCB06914.1, SCB06916.1, SCB07029.1, SCB07033.1, SCB07036.1, SCB11200.1, SCB14696.1, SCB25391.1, SCB30699.1, SCB32122.1, SCB32127.1, SCB32131.1, SCB37215.1, SCB44324.1, SCB44328.1, SCB44331.1, SCB45127.1, SCB48679.1, SCB47978.1, SCB47983.1, SCB47988.1
Protein of unknown function DUF1468, and Tripartite tricarboxylate transporter TctA family: SCB07905.1, SCB07911.1, SCB07918.1, SCB06910.1, SCB06914.1, SCB06916.1, SCB07029.1, SCB07033.1, SCB07036.1, SCB30699.1, SCB32122.1, SCB32127.1, SCB32131.1, SCB44324.1, SCB44328.1, SCB44331.1, SCB48679.1, SCB47978.1, SCB47983.1, SCB47988.1
Mixed, incl. Protein of unknown function DUF1468, and Tripartite tricarboxylate transporter TctA family: SCB06910.1, SCB06914.1, SCB06916.1, SCB07029.1, SCB07033.1, SCB07036.1, SCB30699.1, SCB32122.1, SCB32127.1, SCB32131.1, SCB48679.1, SCB47978.1, SCB47983.1, SCB47988.1
Protein of unknown function DUF1468, and Tripartite tricarboxylate transporter TctA family: SCB06910.1, SCB06914.1, SCB06916.1, SCB47978.1, SCB47983.1, SCB47988.1
Mixed, incl. Aldolase/RraA, and Polysaccharide catabolic process: SCB41204.1, SCB41209.1, SCB41213.1, SCB41218.1, SCB41227.1
Mixed, incl. Pyridine nucleotide metabolic process, and Riboflavin metabolic process: SCB07850.1, folB, SCB07863.1, folE, SCB06993.1, ribB, SCB10881.1, SCB11322.1, nadA, SCB11384.1, SCB11391.1, coaA, SCB16666.1, SCB17004.1, SCB17057.1, nadD, rsfS, rlmH, SCB21704.1, SCB24921.1, SCB25012.1, SCB25017.1, SCB25022.1, SCB26326.1, SCB26335.1, nadE, cobB-2, SCB34012.1, nadE-2, ribH, SCB37246.1, SCB37252.1, nrdR, panC, ribH-2, SCB39443.1, SCB39864.1, SCB40595.1, SCB41129.1, nadX, ppnK, SCB44956.1, folE-2, panC-2, SCB50873.1, SCB53106.1
Mostly uncharacterized, incl. Coenzyme A pyrophosphatase, and Membrane transport protein: SCB20165.1, SCB20171.1, SCB20176.1, SCB20204.1, fur-4, SCB23417.1, SCB23425.1, SCB39827.1, SCB39831.1, SCB39835.1, SCB39838.1, SCB39843.1, SCB39849.1, SCB52625.1
Mixed, incl. Membrane transport protein, and L-2-amino-thiazoline-4-carboxylic acid hydrolase: SCB20165.1, SCB20171.1, SCB20176.1, SCB20204.1, fur-4, SCB23417.1, SCB23425.1
Mixed, incl. Riboflavin metabolic process, and Pantothenate biosynthetic process: SCB07850.1, folB, SCB07863.1, folE, SCB06993.1, ribB, SCB10881.1, coaA, SCB16666.1, SCB17004.1, SCB17057.1, SCB26326.1, SCB26335.1, ribH, SCB37246.1, SCB37252.1, nrdR, panC, ribH-2, SCB39443.1, SCB39864.1, SCB41129.1, folE-2, panC-2, SCB50873.1, SCB53106.1
Riboflavin metabolic process, and Tetrahydrofolate biosynthetic process: SCB07850.1, folB, SCB07863.1, folE, SCB06993.1, ribB, SCB10881.1, SCB17004.1, SCB17057.1, SCB26326.1, SCB26335.1, ribH, SCB37246.1, SCB37252.1, nrdR, ribH-2, SCB39443.1, SCB39864.1, folE-2
Mixed, incl. Coenzyme A pyrophosphatase, and Hydroxyacylglutathione hydrolase activity: SCB39827.1, SCB39831.1, SCB39835.1, SCB39838.1, SCB39843.1, SCB39849.1
Riboflavin metabolic process: ribB, SCB26326.1, SCB26335.1, ribH, SCB37246.1, SCB37252.1, nrdR, ribH-2, SCB39443.1, SCB39864.1
Mostly uncharacterized, incl. Prolyl oligopeptidase family, and Oxoglutarate/iron-dependent dioxygenase: SCB08558.1, SCB08564.1, SCB08573.1, SCB08580.1, SCB15881.1, SCB17239.1, SCB17243.1, SCB17247.1, SCB15048.1, SCB15053.1, SCB25951.1, SCB31874.1, SCB31881.1, SCB34817.1, SCB34833.1, SCB39720.1, SCB39735.1, SCB40551.1, SCB40858.1, SCB41289.1, SCB41293.1, SCB38986.1, SCB38991.1, SCB38998.1, SCB41915.1, SCB43980.1, SCB43983.1, SCB45417.1, SCB45788.1, SCB45797.1, SCB45802.1, SCB45815.1, SCB45184.1, SCB49379.1, SCB49381.1, SCB51127.1, SCB51230.1, SCB51232.1, SCB51592.1, SCB51594.1, ahpD, SCB53032.1
Mixed, incl. Prolyl oligopeptidase family, and Oxoglutarate/iron-dependent dioxygenase: SCB08558.1, SCB08564.1, SCB08573.1, SCB08580.1, SCB31874.1, SCB31881.1, SCB39720.1, SCB39735.1, SCB41289.1, SCB41293.1, SCB38986.1, SCB38991.1, SCB38998.1, SCB41915.1, SCB45417.1, SCB45184.1, SCB49379.1, SCB49381.1, SCB51127.1, SCB51230.1, SCB51232.1, SCB51592.1, SCB51594.1, ahpD, SCB53032.1
Mixed, incl. Peptidase S9A, N-terminal domain, and WD40-like Beta Propeller Repeat: SCB31874.1, SCB31881.1, SCB41289.1, SCB41293.1, SCB41915.1, SCB45417.1, SCB51127.1, SCB51230.1, SCB51232.1, SCB51592.1, SCB51594.1
Mixed, incl. Prolyl oligopeptidase family, and PsrA, tetracyclin repressor-like, C-terminal domain: SCB31874.1, SCB31881.1, SCB45417.1, SCB51127.1, SCB51592.1, SCB51594.1
Peptidase S9A, N-terminal domain, and Prolyl oligopeptidase, N-terminal beta-propeller domain: SCB41289.1, SCB41293.1, SCB41915.1, SCB51230.1, SCB51232.1
Mixed, incl. Oxoglutarate/iron-dependent dioxygenase, and AAA domain: SCB08558.1, SCB08564.1, SCB08573.1, SCB08580.1, SCB39720.1, SCB39735.1, SCB38986.1, SCB38991.1, SCB38998.1, SCB45184.1, ahpD, SCB53032.1
Mixed, incl. Oxoglutarate/iron-dependent dioxygenase, and DNA damage-inducible protein DinB: SCB08558.1, SCB08564.1, SCB08573.1, SCB08580.1, SCB38986.1, SCB38991.1, SCB38998.1
Riboflavin biosynthesis: ribB, ribH, SCB37246.1, SCB37252.1, ribH-2
Mostly uncharacterized, incl. Developmental process, and Pirin: SCB15881.1, SCB17239.1, SCB17243.1, SCB17247.1, SCB15048.1, SCB15053.1, SCB25951.1, SCB34817.1, SCB34833.1, SCB40551.1, SCB40858.1, SCB43980.1, SCB43983.1, SCB45788.1, SCB45797.1, SCB45802.1, SCB45815.1
Mostly uncharacterized, incl. Pirin, and Phospholipase activity: SCB15881.1, SCB17239.1, SCB17243.1, SCB17247.1, SCB15048.1, SCB15053.1, SCB40858.1, SCB45788.1, SCB45797.1, SCB45802.1, SCB45815.1
Mixed, incl. RuvB-like P-loop domain, and Antibiotic resistance: SCB15881.1, SCB45788.1, SCB45797.1, SCB45802.1, SCB45815.1
Mixed, incl. Aminoacyl-tRNA editing domain, and Lactoylglutathione lyase activity: SCB25951.1, SCB34817.1, SCB34833.1, SCB40551.1, SCB43980.1, SCB43983.1
Mixed, incl. MatE, and DNA helicase complex: SCB11605.1, SCB14559.1, SCB14565.1, SCB19556.1, SCB19563.1, SCB19571.1, SCB23046.1, SCB23054.1, SCB23061.1, SCB25926.1, SCB25932.1, SCB25939.1, SCB27451.1, SCB27459.1, SCB27466.1, SCB27474.1, SCB37116.1, SCB40750.1, SCB40760.1, SCB40764.1, SCB51559.1, SCB51561.1, SCB51562.1
Mixed, incl. MatE, and Domain of unknown function DUF2147: SCB11605.1, SCB19556.1, SCB19563.1, SCB19571.1, SCB23046.1, SCB23054.1, SCB23061.1, SCB27451.1, SCB27459.1, SCB27466.1, SCB27474.1, SCB37116.1, SCB51559.1, SCB51561.1, SCB51562.1
Mixed, incl. Multi antimicrobial extrusion protein, and Domain of unknown function DUF2147: SCB11605.1, SCB19556.1, SCB19563.1, SCB19571.1, SCB23046.1, SCB23054.1, SCB23061.1, SCB37116.1
DNA helicase complex, and NAD catabolic process: SCB14559.1, SCB14565.1, SCB25926.1, SCB25932.1, SCB25939.1
Mixed, incl. Nickel cation binding, and Nitrogen fixation: SCB16054.1, SCB16060.1, ureD, ureA, ureB, ureC, SCB24025.1, ureE, ureF, ureG, SCB42999.1, SCB43003.1, SCB50749.1, SCB50771.1, SCB50774.1, SCB50776.1, SCB50778.1, SCB50780.1, SCB50782.1, hypA, SCB50787.1, SCB50790.1, SCB50793.1, SCB50796.1, SCB50799.1, SCB50802.1, SCB50805.1, SCB50808.1, SCB50728.1, SCB50731.1, SCB50734.1, SCB50737.1, SCB50740.1, SCB50743.1, SCB50746.1, SCB52601.1, SCB52603.1, nifH, nifW, SCB52834.1, SCB52843.1, SCB52822.1, SCB52825.1, SCB52827.1, SCB52831.1
